Pathway: Biosynthesis of various plant secondary metabolites - Huiozyma naganishii
KEGG pathway kng00999
Organism: Huiozyma naganishii (Eukaryotes > Fungi > Ascomycetes > Saccharomycetes)
The steps and any description are KEGG's general ones. This genome's genes are matched to them by orthology.
Class: Metabolism > Biosynthesis of other secondary metabolites

Reactions:
  L-Methionine => S-Adenosyl-L-methionine. Orthophosphate + Diphosphate + S-Adenosyl-L-methionine <=> ATP + L-Methionine + H2O (R00177, EC 2.5.1.6). Catalysed by S-adenosylmethionine synthetase: KNAG0C00630 (KNAG_0C00630).
  3-Dehydroshikimate => 3,5-Dehydroshikimate. 3-Dehydroshikimate + NADP+ <=> 3,5-Dehydroshikimate + NADPH + H+ (R12885, EC 1.1.1.25). Catalysed by pentafunctional AROM polypeptide: KNAG0G02160 (KNAG_0G02160).
